A KEGG organism pathway
Organism: Desulfolutivibrio sulfoxidireducens (Prokaryotes > Bacteria > Thermodesulfobacteriota > Desulfolutivibrio)
Projected from a reference pathway through KEGG orthologs, so not all of it need apply to this organism.

Reaction sequence 1
(1) IMP => Xanthosine 5'-phosphate. IMP + NAD+ + H2O <=> Xanthosine 5'-phosphate + NADH + H+ (R01130, EC 1.1.1.205). Catalysed by IMP dehydrogenase: guaB (GD604_05325).
(2) Xanthosine 5'-phosphate => GMP. ATP + Xanthosine 5'-phosphate + Ammonia <=> AMP + Diphosphate + GMP (R01230, EC 6.3.5.2). Catalysed by GMP synthase (glutamine-hydrolysing): guaA (GD604_05330). Alternatively: ATP + Xanthosine 5'-phosphate + L-Glutamine + H2O <=> AMP + Diphosphate + GMP + L-Glutamate (R01231, EC 6.3.5.2). Catalysed by GMP synthase (glutamine-hydrolysing): guaA.
(3) GMP <=> GDP. ATP + GMP <=> ADP + GDP (R00332, EC 2.7.4.8). Catalysed by guanylate kinase: GD604_03880.
(4) GDP <=> GTP. ATP + GDP <=> ADP + GTP (R00330, EC 2.7.4.6). Catalysed by nucleoside-diphosphate kinase: GD604_06535.

Reaction sequence 2 (genes listed for only part of it)
(1) 5-Phospho-alpha-D-ribose 1-diphosphate + L-Glutamine => 5-Phosphoribosylamine. 5-Phosphoribosylamine + Diphosphate + L-Glutamate <=> L-Glutamine + 5-Phospho-alpha-D-ribose 1-diphosphate + H2O (R01072, EC 2.4.2.14). Catalysed by amidophosphoribosyltransferase: GD604_10285.
(2) 5-Phosphoribosylamine => 5'-Phosphoribosylglycinamide. ATP + 5-Phosphoribosylamine + Glycine <=> ADP + Orthophosphate + 5'-Phosphoribosylglycinamide (R04144, EC 6.3.4.13). Catalysed by phosphoribosylamine---glycine ligase: purD (GD604_03925).
(3) 5'-Phosphoribosylglycinamide => 5'-Phosphoribosyl-N-formylglycinamide. 10-Formyltetrahydrofolate + 5'-Phosphoribosylglycinamide <=> Tetrahydrofolate + 5'-Phosphoribosyl-N-formylglycinamide (R04325, EC 2.1.2.2). Catalysed by phosphoribosylglycinamide formyltransferase 1: GD604_18030.
(4) 5'-Phosphoribosyl-N-formylglycinamide => 2-(Formamido)-N1-(5'-phosphoribosyl)acetamidine. ATP + 5'-Phosphoribosyl-N-formylglycinamide + L-Glutamine + H2O <=> ADP + Orthophosphate + 2-(Formamido)-N1-(5'-phosphoribosyl)acetamidine + L-Glutamate (R04463, EC 6.3.5.3). Catalysed by phosphoribosylformylglycinamidine synthase subunit PurQ / glutaminase: GD604_09020; phosphoribosylformylglycinamidine synthase subunit PurSL: GD604_14535.
(5) 2-(Formamido)-N1-(5'-phosphoribosyl)acetamidine => Aminoimidazole ribotide. ATP + 2-(Formamido)-N1-(5'-phosphoribosyl)acetamidine <=> ADP + Orthophosphate + Aminoimidazole ribotide (R04208, EC 6.3.3.1). Catalysed by phosphoribosylformylglycinamidine cyclo-ligase: GD604_10165.
(6) Aminoimidazole ribotide => 5-Carboxyamino-1-(5-phospho-D-ribosyl)imidazole. Reaction R07404. No gene is listed for this step.
(7) 5-Carboxyamino-1-(5-phospho-D-ribosyl)imidazole <=> 1-(5-Phospho-D-ribosyl)-5-amino-4-imidazolecarboxylate (R07405, EC 5.4.99.18). Catalysed by 5-(carboxyamino)imidazole ribonucleotide mutase: purE (GD604_03920).
(8) 1-(5-Phospho-D-ribosyl)-5-amino-4-imidazolecarboxylate <=> 1-(5'-Phosphoribosyl)-5-amino-4-(N-succinocarboxamide)-imidazole. ATP + 1-(5-Phospho-D-ribosyl)-5-amino-4-imidazolecarboxylate + L-Aspartate <=> ADP + Orthophosphate + 1-(5'-Phosphoribosyl)-5-amino-4-(N-succinocarboxamide)-imidazole (R04591, EC 6.3.2.6). Catalysed by phosphoribosylaminoimidazole-succinocarboxamide synthase: GD604_09090.
(9) 1-(5'-Phosphoribosyl)-5-amino-4-(N-succinocarboxamide)-imidazole <=> 1-(5'-Phosphoribosyl)-5-amino-4-imidazolecarboxamide. 1-(5'-Phosphoribosyl)-5-amino-4-(N-succinocarboxamide)-imidazole <=> Fumarate + 1-(5'-Phosphoribosyl)-5-amino-4-imidazolecarboxamide (R04559, EC 4.3.2.2). Catalysed by adenylosuccinate lyase: GD604_18215.
(10) 1-(5'-Phosphoribosyl)-5-amino-4-imidazolecarboxamide => 1-(5'-Phosphoribosyl)-5-formamido-4-imidazolecarboxamide. 10-Formyltetrahydrofolate + 1-(5'-Phosphoribosyl)-5-amino-4-imidazolecarboxamide <=> Tetrahydrofolate + 1-(5'-Phosphoribosyl)-5-formamido-4-imidazolecarboxamide (R04560, EC 2.1.2.3). Catalysed by phosphoribosylaminoimidazolecarboxamide formyltransferase / IMP cyclohydrolase: GD604_15840, GD604_17580.
(11) 1-(5'-Phosphoribosyl)-5-formamido-4-imidazolecarboxamide <=> IMP. IMP + H2O <=> 1-(5'-Phosphoribosyl)-5-formamido-4-imidazolecarboxamide (R01127, EC 3.5.4.10). Catalysed by phosphoribosylaminoimidazolecarboxamide formyltransferase / IMP cyclohydrolase: GD604_15840, GD604_17580.

Reaction sequence 3 (genes listed for only part of it)
(1) AMP => IMP. Reaction R00181. No gene is listed for this step.
(2) IMP => Inosine. IMP + H2O <=> Inosine + Orthophosphate (R01126, EC 3.1.3.5). Catalysed by 5'/3'-nucleotidase: surE (GD604_03465); 5'-nucleotidase / UDP-sugar diphosphatase: GD604_01800.
(3) From the substrate of step 1: AMP => Adenosine. AMP + H2O <=> Adenosine + Orthophosphate (R00183, EC 3.1.3.5). Catalysed by 5'/3'-nucleotidase: surE; 5'-nucleotidase / UDP-sugar diphosphatase: GD604_01800.
(4) Adenosine => Inosine. Adenosine + H2O <=> Inosine + Ammonia (R01560, EC 3.5.4.4). Catalysed by purine-nucleoside/S-methyl-5'-thioadenosine phosphorylase / adenosine deaminase: GD604_12670.
(5) Inosine <=> Hypoxanthine. Inosine + Orthophosphate <=> Hypoxanthine + alpha-D-Ribose 1-phosphate (R01863, EC 2.4.2.1). Catalysed by purine-nucleoside phosphorylase: GD604_05575; purine-nucleoside/S-methyl-5'-thioadenosine phosphorylase / adenosine deaminase: GD604_12670; purine/pyrimidine-nucleoside phosphorylase: GD604_01830.
(6) Hypoxanthine => Xanthine. Hypoxanthine + NAD+ + H2O <=> Xanthine + NADH + H+ (R01768, EC 1.17.1.4). Catalysed by xanthine dehydrogenase molybdenum-binding subunit: GD604_05850; xanthine dehydrogenase YagS FAD-binding subunit: GD604_05855.
(7) Xanthine => Urate. Xanthine + NAD+ + H2O <=> Urate + NADH + H+ (R02103, EC 1.17.1.4). Catalysed by xanthine dehydrogenase molybdenum-binding subunit: GD604_05850; xanthine dehydrogenase YagS FAD-binding subunit: GD604_05855.

Reaction sequence 4
(1) ADP => dADP. dADP + Thioredoxin disulfide + H2O <=> Thioredoxin + ADP (R02017, EC 1.17.4.1). Catalysed by ribonucleoside-diphosphate reductase alpha chain: GD604_16065.
(2) dADP <=> dATP. ATP + dADP <=> ADP + dATP (R01137, EC 2.7.4.6). Catalysed by nucleoside-diphosphate kinase: GD604_06535.
(3) New starting compound: GDP => dGDP. dGDP + Thioredoxin disulfide + H2O <=> GDP + Thioredoxin (R02019, EC 1.17.4.1). Catalysed by ribonucleoside-diphosphate reductase alpha chain: GD604_16065.
(4) dGDP <=> dGTP. ATP + dGDP <=> ADP + dGTP (R01857, EC 2.7.4.6). Catalysed by nucleoside-diphosphate kinase: GD604_06535.
(5) New starting compound: CDP => dCDP. dCDP + Thioredoxin disulfide + H2O <=> Thioredoxin + CDP (R02024, EC 1.17.4.1). Catalysed by ribonucleoside-diphosphate reductase alpha chain: GD604_16065.
(6) dCDP => dCTP. ATP + dCDP <=> ADP + dCTP (R02326, EC 2.7.4.6). Catalysed by nucleoside-diphosphate kinase: GD604_06535.
(7) New starting compound: UDP => dUDP. dUDP + Thioredoxin disulfide + H2O <=> Thioredoxin + UDP (R02018, EC 1.17.4.1). Catalysed by ribonucleoside-diphosphate reductase alpha chain: GD604_16065.
(8) dUDP => dUTP. ATP + dUDP <=> ADP + dUTP (R02331, EC 2.7.4.6). Catalysed by nucleoside-diphosphate kinase: GD604_06535.

Reaction sequence 5 (genes listed for only part of it)
(1) IMP => N6-(1,2-Dicarboxyethyl)-AMP. GTP + IMP + L-Aspartate <=> GDP + Orthophosphate + N6-(1,2-Dicarboxyethyl)-AMP (R01135, EC 6.3.4.4). Catalysed by adenylosuccinate synthase: GD604_17590.
(2) N6-(1,2-Dicarboxyethyl)-AMP => AMP. N6-(1,2-Dicarboxyethyl)-AMP <=> Fumarate + AMP (R01083, EC 4.3.2.2). Catalysed by adenylosuccinate lyase: GD604_18215.
(3) AMP <=> ADP. Reaction R00127 or R00333. No gene is listed for this step.
(4) ADP <=> ATP. ATP + NDP <=> ADP + Nucleoside triphosphate (R00331, EC 2.7.4.6). Catalysed by nucleoside-diphosphate kinase: GD604_06535.

Reaction sequence 6 (genes listed for only part of it)
(1) GMP => Guanosine. GMP + H2O <=> Guanosine + Orthophosphate (R01227, EC 3.1.3.5). Catalysed by 5'/3'-nucleotidase: surE; 5'-nucleotidase / UDP-sugar diphosphatase: GD604_01800.
(2) Guanosine <=> Guanine. Guanosine + Orthophosphate <=> Guanine + alpha-D-Ribose 1-phosphate (R02147, EC 2.4.2.1). Catalysed by purine-nucleoside phosphorylase: GD604_05575; purine-nucleoside/S-methyl-5'-thioadenosine phosphorylase / adenosine deaminase: GD604_12670; purine/pyrimidine-nucleoside phosphorylase: GD604_01830.
(3) Guanine => Xanthine. Reaction R01676. No gene is listed for this step.
(4) Xanthine => Urate. Reaction R02103 (GD604_05850, GD604_05855), as in step 7 of reaction sequence 3.

Further reactions
- D-Ribose 5-phosphate => 5-Phospho-alpha-D-ribose 1-diphosphate. ATP + D-Ribose 5-phosphate <=> AMP + 5-Phospho-alpha-D-ribose 1-diphosphate (R01049, EC 2.7.6.1). Catalysed by ribose-phosphate pyrophosphokinase: prs (GD604_10610).
- 1-(5'-Phosphoribosyl)-5-amino-4-imidazolecarboxamide <=> 5-Amino-4-imidazolecarboxyamide. 1-(5'-Phosphoribosyl)-5-amino-4-imidazolecarboxamide + Diphosphate <=> 5-Amino-4-imidazolecarboxyamide + 5-Phospho-alpha-D-ribose 1-diphosphate (R04378, EC 2.4.2.7). Catalysed by adenine phosphoribosyltransferase: GD604_04900.
- Adenine => Hypoxanthine. Adenine + H2O <=> Hypoxanthine + Ammonia (R01244, EC 3.5.4.2). Catalysed by adenine deaminase: ade (GD604_09130).
- Hypoxanthine => IMP. IMP + Diphosphate <=> Hypoxanthine + 5-Phospho-alpha-D-ribose 1-diphosphate (R01132, EC 2.4.2.8). Catalysed by hypoxanthine phosphoribosyltransferase: hpt (GD604_12745).
- Adenine <=> Deoxyadenosine. Deoxyadenosine + Orthophosphate <=> Adenine + 2-Deoxy-D-ribose 1-phosphate (R02557, EC 2.4.2.1). Catalysed by purine-nucleoside phosphorylase: GD604_05575.
- dAMP <=> Deoxyadenosine. dAMP + H2O <=> Deoxyadenosine + Orthophosphate (R02088, EC 3.1.3.5). Catalysed by 5'/3'-nucleotidase: surE; 5'-nucleotidase / UDP-sugar diphosphatase: GD604_01800.
- Deoxyinosine <=> Hypoxanthine. Deoxyinosine + Orthophosphate <=> Hypoxanthine + 2-Deoxy-D-ribose 1-phosphate (R02748, EC 2.4.2.1). Catalysed by purine-nucleoside phosphorylase: GD604_05575.
- AMP <=> Adenine. AMP + Diphosphate <=> Adenine + 5-Phospho-alpha-D-ribose 1-diphosphate (R00190, EC 2.4.2.7). Catalysed by adenine phosphoribosyltransferase: GD604_04900.
- Adenosine <=> AMP. ATP + Adenosine <=> ADP + AMP (R00185, EC 2.7.1.20). Catalysed by adenosine kinase: GD604_11320.
- Adenosine <=> Adenine. Adenosine + Orthophosphate <=> Adenine + alpha-D-Ribose 1-phosphate (R01561, EC 2.4.2.1). Catalysed by purine-nucleoside phosphorylase: GD604_05575; purine-nucleoside/S-methyl-5'-thioadenosine phosphorylase / adenosine deaminase: GD604_12670; purine/pyrimidine-nucleoside phosphorylase: GD604_01830.
- Xanthine => Xanthosine 5'-phosphate. Xanthosine 5'-phosphate + Diphosphate <=> Xanthine + 5-Phospho-alpha-D-ribose 1-diphosphate (R02142, EC 2.4.2.8). Catalysed by hypoxanthine phosphoribosyltransferase: hpt.
- Xanthosine 5'-phosphate => Xanthosine. Xanthosine 5'-phosphate + H2O <=> Xanthosine + Orthophosphate (R02719, EC 3.1.3.5). Catalysed by 5'/3'-nucleotidase: surE; 5'-nucleotidase / UDP-sugar diphosphatase: GD604_01800.
- Xanthosine <=> Xanthine. Xanthosine + Orthophosphate <=> Xanthine + alpha-D-Ribose 1-phosphate (R02297, EC 2.4.2.1). Catalysed by purine-nucleoside phosphorylase: GD604_05575; purine/pyrimidine-nucleoside phosphorylase: GD604_01830.
- ADP => P1,P4-Bis(5'-adenosyl)tetraphosphate. ADP + ATP <=> Orthophosphate + P1,P4-Bis(5'-adenosyl)tetraphosphate (R00126, EC 2.7.7.53). Catalysed by ATP adenylyltransferase: GD604_07885.
- ATP => AMP. ATP + H2O <=> AMP + Diphosphate (R00087, EC 3.6.1.9). Catalysed by nucleoside triphosphate diphosphatase: mazG (GD604_03265).
- ATP => 3',5'-Cyclic AMP. ATP <=> 3',5'-Cyclic AMP + Diphosphate (R00089, EC 4.6.1.1). Catalysed by adenylate cyclase: GD604_00745, GD604_14215; adenylate cyclase, class 1: GD604_08495; adenylate cyclase, class 2: GD604_08220.
- ATP => dATP. ATP + Formate <=> dATP + CO2 + H2O (R11634, EC 1.1.98.6). Catalysed by ribonucleoside-triphosphate reductase (formate): GD604_15165.
- Guanine => GMP. GMP + Diphosphate <=> Guanine + 5-Phospho-alpha-D-ribose 1-diphosphate (R01229, EC 2.4.2.8). Catalysed by hypoxanthine phosphoribosyltransferase: hpt.
- dGTP => dGMP. dGTP + H2O <=> dGMP + Diphosphate (R01855, EC 3.6.1.-). Catalysed by XTP/dITP diphosphohydrolase: GD604_02330.
- dGMP <=> Deoxyguanosine. dGMP + H2O <=> Deoxyguanosine + Orthophosphate (R01968, EC 3.1.3.5). Catalysed by 5'/3'-nucleotidase: surE; 5'-nucleotidase / UDP-sugar diphosphatase: GD604_01800.
- dGMP <=> dGDP. ATP + dGMP <=> ADP + dGDP (R02090, EC 2.7.4.8). Catalysed by guanylate kinase: GD604_03880.
- N6-Succino-2-amino-2'-deoxyadenylate => dZMP. N6-Succino-2-amino-2'-deoxyadenylate <=> dZMP + Fumarate (R12851, EC 4.3.2.2). Catalysed by adenylosuccinate lyase: GD604_18215.
- dZMP => dZDP. dZMP + ATP <=> dZDP + ADP (R12852, EC 2.7.4.8). Catalysed by guanylate kinase: GD604_03880.
- dZDP => dZTP. dZDP + ATP <=> dZTP + ADP (R12853, EC 2.7.4.6). Catalysed by nucleoside-diphosphate kinase: GD604_06535.
- Deoxyguanosine <=> Guanine. Deoxyguanosine + Orthophosphate <=> Guanine + 2-Deoxy-D-ribose 1-phosphate (R01969, EC 2.4.2.1). Catalysed by purine-nucleoside phosphorylase: GD604_05575.
- GTP => GMP. GTP + H2O <=> GMP + Diphosphate (R00426, EC 3.6.1.9). Catalysed by nucleoside triphosphate diphosphatase: mazG.
- GTP => Guanosine 3'-diphosphate 5'-triphosphate. ATP + GTP <=> AMP + Guanosine 3'-diphosphate 5'-triphosphate (R00429, EC 2.7.6.5). Catalysed by GTP diphosphokinase / guanosine-3',5'-bis(diphosphate) 3'-diphosphatase: GD604_03590.
- Guanosine 3',5'-bis(diphosphate) <=> GDP. Guanosine 3',5'-bis(diphosphate) + H2O <=> GDP + Diphosphate (R00336, EC 3.1.7.2). Catalysed by GTP diphosphokinase / guanosine-3',5'-bis(diphosphate) 3'-diphosphatase: GD604_03590.
- GTP => 3',5'-Cyclic GMP. GTP <=> 3',5'-Cyclic GMP + Diphosphate (R00434, EC 4.6.1.1). Catalysed by adenylate cyclase: GD604_00745, GD604_14215; adenylate cyclase, class 1: GD604_08495; adenylate cyclase, class 2: GD604_08220.
- GTP => dGTP. GTP + Formate <=> dGTP + CO2 + H2O (R11633, EC 1.1.98.6). Catalysed by ribonucleoside-triphosphate reductase (formate): GD604_15165.
- IDP <=> ITP. ATP + IDP <=> ADP + ITP (R00722, EC 2.7.4.6). Catalysed by nucleoside-diphosphate kinase: GD604_06535.
- ITP => IMP. ITP + H2O <=> IMP + Diphosphate (R00720, EC 3.6.1.66). Catalysed by XTP/dITP diphosphohydrolase: GD604_02330; nucleoside triphosphate diphosphatase: mazG.
- alpha-D-Ribose 1-phosphate <=> D-Ribose 5-phosphate (R01057, EC 5.4.2.2). Catalysed by phosphoglucomutase: GD604_07640; phosphomannomutase / phosphoglucomutase: GD604_17260.
- XTP => Xanthosine 5'-phosphate. XTP + H2O <=> Xanthosine 5'-phosphate + Diphosphate (R02720, EC 3.6.1.66). Catalysed by XTP/dITP diphosphohydrolase: GD604_02330.
- dIDP <=> dITP. ATP + dIDP <=> ADP + dITP (R03530, EC 2.7.4.6). Catalysed by nucleoside-diphosphate kinase: GD604_06535.
- dITP => 2'-Deoxyinosine 5'-phosphate. dITP + H2O <=> 2'-Deoxyinosine 5'-phosphate + Diphosphate (R03531, EC 3.6.1.66). Catalysed by XTP/dITP diphosphohydrolase: GD604_02330.
- 2',3'-Cyclic AMP => 3'-AMP. 2',3'-Cyclic AMP + H2O <=> 3'-AMP (R03537, EC 3.1.4.16). Catalysed by 2',3'-cyclic-nucleotide 2'-phosphodiesterase: GD604_02960.
- 3'-AMP => Adenosine. 3'-AMP + H2O <=> Adenosine + Orthophosphate (R01562, EC 3.1.3.6). Catalysed by 5'/3'-nucleotidase: surE.
- 2',3'-Cyclic GMP => Guanosine 3'-phosphate. 2',3'-Cyclic GMP + H2O <=> Guanosine 3'-phosphate (R05135, EC 3.1.4.16). Catalysed by 2',3'-cyclic-nucleotide 2'-phosphodiesterase: GD604_02960.
- Guanosine 3'-phosphate => Guanosine. Guanosine 3'-phosphate + H2O <=> Guanosine + Orthophosphate (R02148, EC 3.1.3.6). Catalysed by 5'/3'-nucleotidase: surE.
- Sulfate => Adenylyl sulfate. ATP + Sulfate <=> Diphosphate + Adenylyl sulfate (R00529, EC 2.7.7.4). Catalysed by sulfate adenylyltransferase: cysC (GD604_04850), sat (GD604_18170).
- Adenylyl sulfate => 3'-Phosphoadenylyl sulfate. ATP + Adenylyl sulfate <=> ADP + 3'-Phosphoadenylyl sulfate (R00509, EC 2.7.1.25). Catalysed by adenylylsulfate kinase: GD604_11365.
- Adenylyl sulfate => P1,P4-Bis(5'-adenosyl)tetraphosphate. Adenylyl sulfate + ATP <=> Sulfate + P1,P4-Bis(5'-adenosyl)tetraphosphate (R01618, EC 2.7.7.53). Catalysed by ATP adenylyltransferase: GD604_07885.

Name of this pathway: Purine metabolism - Desulfolutivibrio sulfoxidireducens
KEGG pathway dsx00230
Class: Metabolism > Nucleotide metabolism

Modules complete in this genome
- Guanine ribonucleotide biosynthesis, IMP => GDP,GTP (M00050)
- PRPP biosynthesis, ribose-5P => PRPP (M00005)
